IMP biosynthesis via salvage pathway in Rhodococcus pyridinivorans

Class: Purine metabolism. Proteins placed by automatic annotation (unreviewed entries).

Sub-pathway: IMP from hypoxanthine
Step 1 of 1: hypoxanthine phosphoribosyltransferase (EC 2.4.2.8). Genes: hpt (INP59_02140, A0A7T7LIA2)
  IMP + diphosphate = hypoxanthine + 5-phospho-alpha-D-ribose 1-diphosphate [RHEA:17973]
  GMP + diphosphate = guanine + 5-phospho-alpha-D-ribose 1-diphosphate [RHEA:25424]
